# Protein modification > phosphorylation > protein tyrosine phosphatase (PTP) superfamily > PTP phosphatase (SSU72)

Organism: Dioscorea dumetorum
Source: MapMan bin assignment (PLAZA 5.0)

Genes assigned to this bin (2):
- DDU494G0018
- DDU556G0920

Identifier: 18.4.24.3
Parent bin: Protein modification > phosphorylation > protein tyrosine phosphatase (PTP) superfamily
